Cenpn
Organism: Mus musculus (translated from human by orthology)
Evidence: text mining, prediction, high-throughput screens or automatic expansion of pathway diagrams; not curated as such by hand
Identifier: Q9CZW2
Protein name: Centromere protein N

Text-mined or predicted regulation:
1. E2f4 (Transcription factor E2F4) regulates transcription of Cenpn [HTRIdb, PAZAR, DoRothEA confidence D; PMID 17531812]
2. Transcription factors without a cited paper, each regulates transcription of Cenpn: Ets1, Mitf [PAZAR, DoRothEA confidence D]; Irf2, Srebf1 [ReMap, DoRothEA confidence D]; Znf263 [ENCODE-proximal, PAZAR, DoRothEA confidence D]